4-aminobutanoate degradation in Trichoderma citrinoviride

Class: Amino-acid degradation. Proteins placed by automatic annotation (unreviewed entries).

Member: succinate-semialdehyde dehydrogenase (NAD(+)) (EC 1.2.1.24); succinate-semialdehyde dehydrogenase [NAD(P)(+)] (EC 1.2.1.16); succinate-semialdehyde dehydrogenase (NADP(+)) (EC 1.2.1.79). Genes: BBK36DRAFT_168147 (A0A2T4BHQ2)
  succinate semialdehyde + NAD(+) + H2O = succinate + NADH + 2 H(+) [RHEA:13217]
  succinate semialdehyde + NADP(+) + H2O = succinate + NADPH + 2 H(+) [RHEA:13213]
